Organism: Halosegnis rubeus. Proteins placed by automatic annotation (unreviewed entries).

Member: geranylgeranylglycerol-phosphate geranylgeranyltransferase (EC 2.5.1.42). Genes: DM867_07520 (A0A5N5U8J4)
  sn-3-O-(geranylgeranyl)glycerol 1-phosphate + (2E,6E,10E)-geranylgeranyl diphosphate = 2,3-bis-O-(geranylgeranyl)-sn-glycerol 1-phosphate + diphosphate [RHEA:18109]
Member: sn-glycerol-1-phosphate dehydrogenase (EC 1.1.1.261). Genes: egsA (DM867_06515, A0A5N5UL26)
  sn-glycerol 1-phosphate + NADP(+) = dihydroxyacetone phosphate + NADPH + H(+) [RHEA:21416]
  sn-glycerol 1-phosphate + NAD(+) = dihydroxyacetone phosphate + NADH + H(+) [RHEA:21412]
Member: CDP-2,3-bis-(O-geranylgeranyl)-sn-glycerol synthase (EC 2.7.7.67). Genes: carS (DM867_04425, A0A5N5UFZ8)
  2,3-bis-O-(geranylgeranyl)-sn-glycerol 1-phosphate + CTP + H(+) = CDP-2,3-bis-O-(geranylgeranyl)-sn-glycerol + diphosphate [RHEA:25690]

Pathway: glycerophospholipid metabolism (membrane lipid metabolism) in Halosegnis rubeus.
